Ergothioneine biosynthesis in Kitasatospora viridis

Class: Amino-acid biosynthesis. Proteins placed by automatic annotation (unreviewed entries).

Member: glutamate--cysteine ligase (EC 6.3.2.2). Genes: egtA (FHX73_11451, A0A561UBG4)
  L-cysteine + L-glutamate + ATP = gamma-L-glutamyl-L-cysteine + ADP + phosphate + H(+) [RHEA:13285]
Member: L-histidine N(alpha)-methyltransferase (EC 2.1.1.44). Genes: egtD (FHX73_11454, A0A561UBE8)
  L-histidine + 3 S-adenosyl-L-methionine = hercynine + 3 S-adenosyl-L-homocysteine + 3 H(+) [RHEA:38471]
Member: gamma-glutamyl hercynylcysteine S-oxide synthase (EC 1.14.99.50). Genes: egtB (FHX73_11452, A0A561UBE7)
  gamma-L-glutamyl-L-cysteine + hercynine + O2 = gamma-L-glutamyl-hercynylcysteine S-oxide + H2O [RHEA:42672]
Member: gamma-glutamyl hercynylcysteine S-oxide hydrolase (EC 3.5.1.118). Genes: egtC (FHX73_11453, A0A561UBE0)
  gamma-L-glutamyl-hercynylcysteine S-oxide + H2O = S-(hercyn-2-yl)-L-cysteine S-oxide + L-glutamate [RHEA:42684]
